One subsystem of EMBL GEMs Wenxinia saemankumensis DSM 100565, a genome-scale metabolic model of Wenxinia saemankumensis DSM 100565: 73 reactions and 5 genes.
The model file names no subsystems; reactions are grouped by the subsystem or pathway that their identifiers have in BiGG, VMH, KEGG or MetaCyc, so a group may be only a fragment of its pathway.

1. 23cAMP transport via diffusion (extracellular to periplasm)
   2',3'-Cyclic AMP [extracellular space] <=> 2',3'-Cyclic AMP [periplasm]

2. 23cCMP transport via diffusion (extracellular to periplasm)
   2',3'-Cyclic CMP [extracellular space] <=> 2',3'-Cyclic CMP [periplasm]

3. 23cGMP transport via diffusion (extracellular to periplasm)
   2',3'-Cyclic GMP [extracellular space] <=> 2',3'-Cyclic GMP [periplasm]

4. 23cUMP transport via diffusion (extracellular to periplasm)
   2',3'-Cyclic UMP [extracellular space] <=> 2',3'-Cyclic UMP [periplasm]

5. Cisaconitat transport via diffusion extracellular to periplasm
   Cis-Aconitate [extracellular space] <=> Cis-Aconitate [periplasm]

6. Acetate transport via diffusion (extracellular to periplasm)
   Acetate [extracellular space] <=> Acetate [periplasm]
   Genes: WP_073326590.1 or WP_073331155.1

7. GlcNAc-anhMurNAc transport via diffusion (extracellular to periplasm)
   N-Acetyl-D-glucosamine(anhydrous)N-Acetylmuramic acid [extracellular space] <=> N-Acetyl-D-glucosamine(anhydrous)N-Acetylmuramic acid [periplasm]

8. L-aspartate transport via diffusion (extracellular to periplasm)
   L-Aspartate [extracellular space] <=> L-Aspartate [periplasm]

9. Butanesulfonate transport via diffusion (extracellular to periplasm)
   Butanesulfonate [extracellular space] <=> Butanesulfonate [periplasm]
   Genes: WP_073326590.1 or WP_073331155.1

10. Butyrate transport via diffusion (extracellular to periplasm)
   Butyrate (n-C4:0) [extracellular space] <=> Butyrate (n-C4:0) [periplasm]
   Genes: WP_073326590.1 or WP_073331155.1

11. Calcium (Ca+2) transport via diffusion (extracellular to periplasm), EC 3.6.3.8
   Calcium [extracellular space] <=> Calcium [periplasm]
   Genes: WP_073326590.1 or WP_073331155.1

12. Cadmium (Cd+2) transport via diffusion (extracellular to periplasm)
   Cadmium [extracellular space] <=> Cadmium [periplasm]
   Genes: WP_073326590.1 or WP_073331155.1

13. L-Cysteinylglycine transport via diffusion (extracellular to periplasm)
   Cys-Gly [extracellular space] <=> Cys-Gly [periplasm]

14. Choline transport via diffusion (extracellular to periplasm)
   Choline [extracellular space] <=> Choline [periplasm]

15. Chloride (Cl-1) transport via diffusion (extracellular to periplasm)
   Chloride [extracellular space] <=> Chloride [periplasm]
   Genes: WP_073326590.1 or WP_073331155.1

16. CO2 transport via diffusion (extracellular to periplasm)
   CO2 [extracellular space] <=> CO2 [periplasm]
   Genes: WP_073326590.1 or WP_073331155.1

17. Cobalt (Co+2) transport via diffusion (extracellular to periplasm)
   Co2+ [extracellular space] <=> Co2+ [periplasm]
   Genes: WP_073326590.1 or WP_073331155.1

18. Copper (Cu+2) transport via diffusion (extracellular to periplasm)
   Cu2+ [extracellular space] <=> Cu2+ [periplasm]
   Genes: WP_073326590.1 or WP_073331155.1

19. L-cysteine transport via diffusion (extracellular to periplasm)
   L-Cysteine [extracellular space] <=> L-Cysteine [periplasm]

20. D-arabinose transport via diffusion (extracellular to periplasm)
   D Arabinose [extracellular space] <=> D Arabinose [periplasm]
   Genes: WP_073326213.1

21. D-lactate transport via diffusion (extracellular to periplasm)
   D-Lactate [extracellular space] <=> D-Lactate [periplasm]

22. Ethanesulfonate transport via diffusion (extracellular to periplasm)
   Ethanesulfonate [extracellular space] <=> Ethanesulfonate [periplasm]
   Genes: WP_073326590.1 or WP_073331155.1

23. Ethanol transport via diffusion (extracellular to periplasm)
   Ethanol [extracellular space] <=> Ethanol [periplasm]
   Genes: WP_073326590.1 or WP_073331155.1

24. Iron (II) transport via diffusion (extracellular to periplasm)
   Fe2+ [extracellular space] <=> Fe2+ [periplasm]
   Genes: WP_073326590.1 or WP_073331155.1

25. Iron (III) transport via diffusion (extracellular to periplasm)
   Fe3+ [extracellular space] <=> Fe3+ [periplasm]
   Genes: WP_073326590.1 or WP_073331155.1

26. Formamide transport via diffusion extracellular to periplasm
   Formamide [extracellular space] <=> Formamide [periplasm]

27. Formate transport via diffusion (extracellular to periplasm)
   Formate [extracellular space] <=> Formate [periplasm]
   Genes: WP_073326590.1 or WP_073331155.1

28. D-fructuronate transport via diffusion (extracellular)
   D-Fructuronate [extracellular space] <=> D-Fructuronate [periplasm]

29. Glycero-3-phosphocholine transport via diffusion (extracellular to periplasm)
   Sn-Glycero-3-phosphocholine [extracellular space] <=> Sn-Glycero-3-phosphocholine [periplasm]

30. D-galacturonate transport via diffusion (extracellular to periplasm)
   D-Galacturonate [extracellular space] <=> D-Galacturonate [periplasm]
   Genes: WP_073326590.1 or WP_073331155.1

31. Glucose transport via diffusion (extracellular to periplasm)
   D-Glucose [extracellular space] <=> D-Glucose [periplasm]

32. D-glucuronat transport via diffusion (extracellular to periplasm)
   D-Glucuronate [extracellular space] <=> D-Glucuronate [periplasm]
   Genes: WP_073326590.1 or WP_073331155.1

33. L-glutamate transport via diffusion (extracellular to periplasm)
   L-Glutamate [extracellular space] <=> L-Glutamate [periplasm]

34. Glycine betaine transport via diffusion (extracellular to periplasm)
   Glycine betaine [extracellular space] <=> Glycine betaine [periplasm]

35. Glycerol-2-phosphate transport via diffusion (extracellular to periplasm)
   Glycerol 2-phosphate [extracellular space] <=> Glycerol 2-phosphate [periplasm]

36. Glycolate transport via diffusion (extracellular to periplasm)
   Glycolate [extracellular space] <=> Glycolate [periplasm]

37. Glycerol transport via diffusion (extracellular to periplasm)
   Glycerol [extracellular space] <=> Glycerol [periplasm]
   Genes: WP_073326590.1 or WP_073331155.1

38. Glutathione transport via diffusion (extracellular to periplasm)
   Reduced glutathione [extracellular space] <=> Reduced glutathione [periplasm]

39. H2O transport via diffusion (extracellular to periplasm)
   H2O [extracellular space] <=> H2O [periplasm]
   Genes: WP_073326590.1 or WP_073326662.1 or WP_073331155.1 or WP_073332429.1 (can also be spontaneous)

40. H2s transport via diffusion (extracellular to periplasm)
   Hydrogen sulfide [extracellular space] <=> Hydrogen sulfide [periplasm]

41. Hydrogen transport via diffusion (extracellular to periplasm)
   H2 [extracellular space] <=> H2 [periplasm]
   Genes: WP_073326590.1 or WP_073331155.1

42. Mercury (Hg+2) transport via diffusion (extracellular to periplasm)
   Hg2+ [extracellular space] <=> Hg2+ [periplasm]

43. Proton transport via diffusion (extracellular to periplasm)
   H+ [extracellular space] <=> H+ [periplasm]
   Genes: WP_073326590.1 or WP_073331155.1

44. L-isoleucine transport via diffusion (extracellular to periplasm)
   L-Isoleucine [extracellular space] <=> L-Isoleucine [periplasm]
   Genes: WP_073326590.1 or WP_073331155.1

45. Isethionate transport via diffusion (extracellular to periplasm)
   Isethionic acid [extracellular space] <=> Isethionic acid [periplasm]
   Genes: WP_073326590.1 or WP_073331155.1

46. Potassium transport via diffusion (extracellular to periplasm)
   Potassium [extracellular space] <=> Potassium [periplasm]
   Genes: WP_073326590.1 or WP_073331155.1

47. L-leucine transport via diffusion (extracellular to periplasm)
   L-Leucine [extracellular space] <=> L-Leucine [periplasm]
   Genes: WP_073326590.1 or WP_073331155.1

48. L-lysine transport via diffusion (extracellular to periplasm)
   L-Lysine [extracellular space] <=> L-Lysine [periplasm]
   Genes: WP_073326590.1 or WP_073331155.1

49. Methanol transport via diffusion (extracellular to periplasm)
   Methanol [extracellular space] <=> Methanol [periplasm]
   Genes: WP_073326590.1 or WP_073331155.1

50. Magnesium (Mg+2) transport via diffusion (extracellular to periplasm)
   Magnesium [extracellular space] <=> Magnesium [periplasm]
   Genes: WP_073326590.1 or WP_073331155.1

51. Manganese (Mn+2) transport via diffusion (extracellular to periplasm)
   Mn2+ [extracellular space] <=> Mn2+ [periplasm]
   Genes: WP_073326590.1 or WP_073331155.1

52. Molybdate transport via diffusion (extracellular to periplasm)
   Molybdate [extracellular space] <=> Molybdate [periplasm]
   Genes: WP_073326590.1 or WP_073331155.1

53. Sodium transport via diffusion (extracellular to periplasm)
   Sodium [extracellular space] <=> Sodium [periplasm]
   Genes: WP_073326590.1 or WP_073331155.1

54. Ammonia transport via diffusion (extracellular to periplasm)
   Ammonium [extracellular space] <=> Ammonium [periplasm]
   Genes: WP_073326590.1 or WP_073331155.1 (can also be spontaneous)

55. Nickel transport via diffusion (extracellular to periplasm)
   Nickel [extracellular space] <=> Nickel [periplasm]
   Genes: WP_073326590.1 or WP_073331155.1

56. Nitrite transport via diffusion (extracellular to periplasm)
   Nitrite [extracellular space] <=> Nitrite [periplasm]
   Genes: WP_073326590.1 or WP_073331155.1

57. Nitrate transport via diffusion (extracellular to periplasm)
   Nitrate [extracellular space] <=> Nitrate [periplasm]
   Genes: WP_073326590.1 or WP_073331155.1

58. Phenethylacetaldehyde transport via diffusion (extracellular to periplasm)
   Phenylacetaldehyde [extracellular space] <=> Phenylacetaldehyde [periplasm]

59. Phosphate transport via diffusion (extracellular to periplasm)
   Phosphate [extracellular space] <=> Phosphate [periplasm]
   Genes: WP_073326590.1 or WP_073331155.1

60. Propionate transport via diffusion
   Propionate (n-C3:0) [extracellular space] <=> Propionate (n-C3:0) [periplasm]
   Genes: WP_073326590.1 or WP_073331155.1

61. L-Prolinylglycine transport via diffusion (extracellular to periplasm)
   L-Prolinylglycine [extracellular space] <=> L-Prolinylglycine [periplasm]

62. Putrescine transport via diffusion (extracellular to periplasm)
   Putrescine [extracellular space] <=> Putrescine [periplasm]

63. Pyruvate transport via diffusion (extracellular to periplasm)
   Pyruvate [extracellular space] <=> Pyruvate [periplasm]
   Genes: WP_073326590.1 or WP_073331155.1

64. Ribose transport via diffusion (extracellular to periplasm)
   D-Ribose [extracellular space] <=> D-Ribose [periplasm]

65. Sulfite transport via diffusion (extracellular to periplasm)
   Sulfite [extracellular space] <=> Sulfite [periplasm]
   Genes: WP_073326590.1 or WP_073331155.1

66. Sulfate transport via diffusion (extracellular to periplasm)
   Sulfate [extracellular space] <=> Sulfate [periplasm]
   Genes: WP_073326590.1 or WP_073331155.1

67. Spermidine transport via diffusion (extracellular to periplasm)
   Spermidine [extracellular space] <=> Spermidine [periplasm]

68. Sulfoaceate transport via diffusion (extracellular to periplasm)
   Sulfoacetate [extracellular space] <=> Sulfoacetate [periplasm]
   Genes: WP_073326590.1 or WP_073331155.1

69. Taurine transport via diffusion (extracellular to periplasm)
   Taurine [extracellular space] <=> Taurine [periplasm]
   Genes: WP_073326590.1 or WP_073331155.1

70. Thiosulfate transport via diffusion (extracellular to periplasm)
   Thiosulfate [extracellular space] <=> Thiosulfate [periplasm]
   Genes: WP_073326590.1 or WP_073331155.1

71. Urea transport via diffusion (extracellular to periplasm)
   Urea [extracellular space] <=> Urea [periplasm]

72. L-valine transport via diffusion (extracellular to periplasm)
   L-Valine [extracellular space] <=> L-Valine [periplasm]
   Genes: WP_073326590.1 or WP_073331155.1

73. Zinc (Zn+2) transport via diffusion (extracellular to periplasm)
   Zinc [extracellular space] <=> Zinc [periplasm]
   Genes: WP_073326590.1 or WP_073331155.1

Genes: WP_073326590.1, WP_073331155.1, WP_073326213.1, WP_073326662.1, WP_073332429.1

Subsystem: Transport, Outer Membrane Porin